EMBL GEMs Microbulbifer donghaiensis CGMCC 1 7063: Murein Biosynthesis
Organism: Microbulbifer donghaiensis CGMCC 1 7063
11 reactions and 7 genes.
The model file names no subsystems; reactions are grouped by the subsystem or pathway that their identifiers have in BiGG, VMH, KEGG or MetaCyc, so a group may be only a fragment of its pathway.

reaction | equation | compartment | EC | gene rule | PMID
Murein D,D-carboxypeptidase (murein5p3p) (periplasm) | H2O + Two linked disacharide pentapeptide and tripeptide murein units (uncrosslinked, middle of chain) → D-Alanine + Two linked disacharide tetrapeptide and tripeptide murein units (uncrosslinked, middle of chain) | periplasm | 3.4.16.4 | WP_073272768.1 | -
Murein polymerizing transglycosylase | 2 Undecaprenyl-diphospho-N-acetylmuramoyl-(N-acetylglucosamine)-L-ala-D-glu-meso-2,6-diaminopimeloyl-D-ala-D-ala [cytosol] → 2 H+ [cytosol] + 2 Undecaprenyl diphosphate [cytosol] + Two linked disacharide pentapeptide murein units (uncrosslinked, middle of chain) [periplasm] | several | - | WP_073275565.1 or WP_073276033.1 or WP_073277912.1 or (WP_073275565.1 and WP_073277584.1) or (WP_073276033.1 and WP_073277584.1) | -
Murein crosslinking transpeptidase 1A:(A2pm->D-ala) (periplasm) | Two linked disacharide pentapeptide murein units (uncrosslinked, middle of chain) → D-Alanine + Two disacharide linked murein units, pentapeptide crosslinked tetrapeptide (A2pm->D-ala) (middle of chain) | periplasm | - | WP_073272412.1 or WP_073272776.1 or WP_073275565.1 or WP_073276033.1 | -
Murein D,D-carboxypeptidase (murein5px4p) (periplasm) | H2O + Two disacharide linked murein units, pentapeptide crosslinked tetrapeptide (A2pm->D-ala) (middle of chain) → D-Alanine + Two disacharide linked murein units, tetrapeptide corsslinked tetrapeptide (A2pm->D-ala) (middle of chain) | periplasm | 3.4.16.4 | WP_073272768.1 | -
Murein crosslinking transpeptidase 1B:(A2pm->A2pm) (periplasm) | Two linked disacharide pentapeptide murein units (uncrosslinked, middle of chain) → D-Alanyl-D-alanine + Two disacharide linked murein units, pentapeptide corsslinked tripeptide (A2pm->A2pm) (middle of chain) | periplasm | - | WP_073275565.1 or WP_073276033.1 | -
Murein L,D-carboxypeptidase (murein5px3p) (periplasm) | H2O + Two disacharide linked murein units, pentapeptide corsslinked tripeptide (A2pm->A2pm) (middle of chain) → D-Alanyl-D-alanine + Two disacharide linked murein units, tripeptide crosslinked tripeptide (A2pm->A2pm) (middle of chain) | periplasm | 3.4.17.13 | - | -
Murein D,D-carboxypeptidase (murein5p5p) (periplasm) | H2O + Two linked disacharide pentapeptide murein units (uncrosslinked, middle of chain) → D-Alanine + Two linked disacharide pentapeptide and tetrapeptide murein units (uncrosslinked, middle of chain) | periplasm | 3.4.16.4 | WP_073272768.1 | -
Murein D,D-carboxypeptidase (murein5p4p) (periplasm) | H2O + Two linked disacharide pentapeptide and tetrapeptide murein units (uncrosslinked, middle of chain) → D-Alanine + Two linked disacharide tetrapeptide murein units (uncrosslinked, middle of chain) | periplasm | 3.4.16.4 | WP_073272768.1 | -
Murein polymerizing transglycosylase 2 (three linked units) | Undecaprenyl-diphospho-N-acetylmuramoyl-(N-acetylglucosamine)-L-ala-D-glu-meso-2,6-diaminopimeloyl-D-ala-D-ala [cytosol] + Two linked disacharide pentapeptide murein units (uncrosslinked, middle of chain) [periplasm] → H+ [cytosol] + Undecaprenyl diphosphate [cytosol] + Three linked disacharide pentapeptide murein units (uncrosslinked, middle of chain) [periplasm] | several | - | WP_073275565.1 or WP_073276033.1 or WP_073277912.1 or (WP_073275565.1 and WP_073277584.1) or (WP_073276033.1 and WP_073277584.1) | -
Murein crosslinking transpeptidase 1A:(A2pm->D-ala) (periplasm) | Three linked disacharide pentapeptide murein units (uncrosslinked, middle of chain) → 2 D-Alanine + Three disacharide linked murein units (pentapeptide crosslinked tetrapeptide (A2pm->D-ala) tetrapeptide corsslinked tetrapeptide (A2pm->D-ala)) (middle of chain) | periplasm | - | WP_073272412.1 or WP_073272776.1 or WP_073275565.1 or WP_073276033.1 | -
Murein D,D-carboxypeptidase (murein5px4px4p) (periplasm) | H2O + Three disacharide linked murein units (pentapeptide crosslinked tetrapeptide (A2pm->D-ala) tetrapeptide corsslinked tetrapeptide (A2pm->D-ala)) (middle of chain) → D-Alanine + Three disacharide linked murein units (tetrapeptide crosslinked tetrapeptide (A2pm->D-ala) & tetrapeptide corsslinked tetrapeptide (A2pm->D-ala)) (middle of chain) | periplasm | 3.4.16.4 | WP_073272768.1 | -

Genes: WP_073272412.1, WP_073272776.1, WP_073275565.1, WP_073276033.1, WP_073272768.1, WP_073277912.1, WP_073277584.1